Protein biosynthesis > ribosome biogenesis > small ribosomal subunit (SSU) > SSU processome > pre-40S ribosomal subunit nuclear assembly > MPP10 module > assembly factor (Mpp10)
Chenopodium quinoa, MapMan bin assignment (PLAZA 5.0)

Identifier: 17.1.3.2.1.1.3
Parent bin: Protein biosynthesis > ribosome biogenesis > small ribosomal subunit (SSU) > SSU processome > pre-40S ribosomal subunit nuclear assembly > MPP10 module

Genes assigned to this bin (2):
- AUR62010096
- AUR62013092
